Pyridoxal 5'-phosphate salvage in Nakamurella flava

Class: Cofactor metabolism. Proteins placed by automatic annotation (unreviewed entries).

Sub-pathway: pyridoxal 5'-phosphate from pyridoxine 5'-phosphate
Step 1 of 1: pyridoxal 5'-phosphate synthase (EC 1.4.3.5). Genes: pdxH (FDO65_10425, A0A4U6QQ11)
  pyridoxine 5'-phosphate + O2 = pyridoxal 5'-phosphate + H2O2 [RHEA:15149]
  pyridoxamine 5'-phosphate + O2 + H2O = pyridoxal 5'-phosphate + H2O2 + NH4(+) [RHEA:15817]
